Fatty acid beta-oxidation in Streptomyces aurantiacus JA 4570

Class: Lipid metabolism. Proteins placed by automatic annotation (unreviewed entries).

Member: 3-hydroxyacyl-CoA dehydrogenase (EC 1.1.1.35). Genes: STRAU_7198 (S3Z9G6), STRAU_2846 (S4ARR1)
  a (3S)-3-hydroxyacyl-CoA + NAD(+) = a 3-oxoacyl-CoA + NADH + H(+) [RHEA:22432]
